L-threonine biosynthesis in Plenodomus lingam JN3

Class: Amino-acid biosynthesis. Proteins placed by automatic annotation (unreviewed entries).

Sub-pathway: L-threonine from L-aspartate
Step 3 of 5: homoserine dehydrogenase (EC 1.1.1.3). Genes: LEMA_P074730.1 (E5A8D9)
  L-homoserine + NADP(+) = L-aspartate 4-semialdehyde + NADPH + H(+) [RHEA:15761]
Step 4 of 5: homoserine kinase (EC 2.7.1.39). Genes: LEMA_P069910.1 (E4ZJ52)
  L-homoserine + ATP = O-phospho-L-homoserine + ADP + H(+) [RHEA:13985]
Step 5 of 5: threonine synthase (EC 4.2.3.1). Genes: LEMA_P054530.1 (E4ZLR7)
  O-phospho-L-homoserine + H2O = L-threonine + phosphate [RHEA:10840]
